Alanine and Aspartate Metabolism in Cryobacterium roopkundense RuG17
Subsystem of EMBL GEMs Cryobacterium roopkundense RuG17, a genome-scale metabolic model of Cryobacterium roopkundense RuG17. It holds 6 reactions and 8 genes.
The model file names no subsystems; reactions are grouped by the subsystem or pathway that their identifiers have in BiGG, VMH, KEGG or MetaCyc, so a group may be only a fragment of its pathway.

- L-Alanine <-> D-Alanine in the cytosol. Alanine racemase (EC 5.1.1.1), encoded by WP_052542008.1.
- 2-Oxoglutarate + L-Alanine <-> L-Glutamate + Pyruvate in the cytosol. L-alanine transaminase (EC 2.6.1.2), encoded by WP_035835227.1 or WP_052541878.1.
- 2-Oxoglutarate + L-Aspartate <-> L-Glutamate + Oxaloacetate in the cytosol. Aspartate transaminase (EC 2.6.1.1), encoded by WP_035835401.1 or WP_035837137.1.
- L-Asparagine + H2O -> L-Aspartate + Ammonium in the cytosol. L-asparaginase (EC 3.5.1.38), encoded by WP_035836092.1.
- L-Aspartate + ATP + L-Glutamine + H2O -> AMP + L-Asparagine + L-Glutamate + H+ + Diphosphate in the cytosol. Asparagine synthase (glutamine-hydrolysing) (EC 6.3.5.4), encoded by WP_035835654.1.
- L-Aspartate + H2O + O2 -> Hydrogen peroxide + Ammonium + Oxaloacetate in the cytosol. L-aspartate oxidase (EC 1.4.3.2), encoded by WP_052541885.1.